Cadherin signaling - Chanodichthys erythropterus (predatory carp)
KEGG pathway cery04519
Organism: Chanodichthys erythropterus (predatory carp) (Eukaryotes > Animals > Fishes > Cypriniformes)
Derived from the reference map by orthology, which does not show that the pathway is active here.

## Interactions and regulation (reference wiring, genes placed by orthology)
The complex of wasf1 + abi2b/abi2a + brk1 + nckap1l/nckap1 + cyfip1/cyfip2 activates arpc5a group (arpc5a, arpc5b, arpc5la, arpc5lb, arpc4, arpc4l, arpc3, arpc1a, arpc1b, actr3b, actr3, actr2b, actr2a, arpc2, zgc:86896, zgc:101810).
arpc5a group activates actb2/actb1.
wnt16 group (wnt16, wnt4, wnt4b, wnt1, wnt2ba, wnt2, wnt2bb, wnt3a, wnt3, wnt5b, wnt5a, wnt6a, wnt6b, wnt7ab, wnt7bb, wnt7aa, wnt7ba, wnt10b, wnt10a, wnt11, wnt11f2, wnt9a, wnt9b) activates the complex of lrp5/lrp6 + fzd9b group (fzd9b, fzd10, fzd9a, fzd2, fzd8b, fzd8a, fzd5, fzd3b, fzd3a, fzd7b, fzd7a, fzd1, fzd4, 137002266 [FZD6], 137018669 [FZD6]).
The complex of lrp5/lrp6 + fzd9b group activates dvl3a group (dvl3a, dvl1a, dvl1b, dvl2, 137023068 [DVL]).
dvl3a group inhibits the complex of gsk3bb/gsk3ba + axin1/axin2 + apc2/apc.
cdh2 group (cdh2, cdh4, cdh5, cdh7a, cdh11, cdh12a, cdh12b, cdh15, cdh16, cdh17, cdh26.1, cdh23, 137002680 [CDH2], 137013463 [CDH7], 137030119 [CDH1]) dissociates from ctnnd1/ctnnd2b/ctnnd2a and ctnnb1/137037071 [CTNNB1].
ctnnd1/ctnnd2b/ctnnd2a inhibits rhoac group (rhoac, rhoca, rhoaa, rhocb, rhoab, 137028439 [RHOA]).
rhoac group activates rock1/rock2b/rock2a.
rock1/rock2b/rock2a indirectly activates chuk/ikbkb/ikbkg.
chuk/ikbkb/ikbkg activates nfkbiab/nfkbiaa by phosphorylation.
nfkbiab/nfkbiaa dissociates from the complex of nfkb1 + rela.
ctnnb1/137037071 [CTNNB1] indirectly activates ctnnb1/137037071 [CTNNB1].
ctnnb1/137037071 [CTNNB1] dissociates from ctnna1.
ctnnb1/137037071 [CTNNB1] activates the complex of lef1 group (lef1, tcf7, tcf7l2, tcf7l1b, tcf7l1a) + ep300a group (ep300a, ep300b, crebbpa, 137017252 [EP300]).
ctnna1 inhibits chuk/ikbkb/ikbkg.
gsk3bb/gsk3ba inhibits ctnnb1/137037071 [CTNNB1] by phosphorylation.
137029390 [PCDHGC]/137029411 [PCDHGC] inhibits ptk2ba/ptk2bb and ptk2ab/ptk2aa.
ptk2ba/ptk2bb inhibits rac1a group (rac1a, rac1b, rac2, rac3b, rac3a).
ptk2ba/ptk2bb inhibits gsk3bb/gsk3ba by phosphorylation.
rac1a group activates wasf1.
137029390 [PCDHGC]/137029411 [PCDHGC] indirectly activates axin1/axin2.
axin1/axin2 activates the complex of gsk3bb/gsk3ba + apc2/apc + csnk1a1.
137029390 [PCDHGC]/137029411 [PCDHGC] inhibits ctnnb1/137037071 [CTNNB1].
ppp1r1b inhibits ppp1cb group (ppp1cb, ppp1cab, ppp1caa, ppp1cc, 137019441 [PPP1C], 137030143 [PPP1C]).
cdh2 group binds ctnnb1/137037071 [CTNNB1], jupa/jupb and ctnnd1/ctnnd2b/ctnnd2a.
cdh2 group activates egfra/erbb2/137013462 [EGFR], fgfr1b/137027346 [FGFR1], met, flt4/kdr, igf1ra/igf1rb and pdgfra/pdgfrb.
ctnnd1/ctnnd2b/ctnnd2a activates arhgap35a/arhgap35b.
arhgap35a/arhgap35b inhibits rhoac group.
jupa/jupb binds ctnna1.
ctnna1 binds wtip/limd1a/ajuba, actb2/actb1 and fmn1 group (fmn1, afdna, lima1a, lima1b, vclb, vcla, actn4, actn1, 137006347 [FMN1]).
ctnna1 activates the complex of wwc1 + nf2b/nf2a.
wtip/limd1a/ajuba indirectly activates the complex of tead3a group (tead3a, tead3b, tead1a, tead1b) + yap1/wwtr1.
wtip/limd1a/ajuba inhibits the complex of lats1/lats2 + mob1ba/mob1a.
The complex of lats1/lats2 + mob1ba/mob1a inhibits the complex of tead3a group + yap1/wwtr1 by phosphorylation.
fmn1 group binds actb2/actb1.
ctnnb1/137037071 [CTNNB1] binds ctnna1.
wwc1 activates the complex of lats1/lats2 + mob1ba/mob1a.
nf2b/nf2a activates the complex of sav1 + stk3.
The complex of sav1 + stk3 activates lats1/lats2 by phosphorylation.
pcdh11 group (pcdh11, pcdh20l, pcdh20, pcdh1b, pcdh1a, pcdh7b, pcdh7a, 137011073 [PCDHD1]) inhibits ppp1cb group and ctnnb1/137037071 [CTNNB1].
pcdh19 group (pcdh19, pcdh18b, pcdh10b, pcdh12, pcdh17, pcdh18a, pcdh10a, pcdh8.2, pcdh8.1, 137013763 [PCDH12_17_18], 137029725 [PCDH12_17_18], si:ch73-233f7.1) indirectly activates the complex of gsk3bb/gsk3ba + apc2/apc + csnk1a1.
pcdh19 group activates taok1a group (taok1a, taok2b, taok1b, taok2a, taok3b, taok3a).
pcdh19 group binds cdh2/cdh11/137002680 [CDH2].
mapk14b group (mapk14b, mapk12a, mapk11, mapk12b, mapk13, mapk14a, zgc:171775) activates the complex of cdh2/137002680 [CDH2] + pcdh19 group + taok1a group.
egfra/erbb2/137013462 [EGFR] indirectly activates rras group (rras, rras2, mrasb, mrasa, hrasa, hrasb, kras, nras, zgc:55558).
rras group activates raf1a/raf1b.
raf1a/raf1b activates map2k1/map2k2b/map2k2a by phosphorylation.
map2k1/map2k2b/map2k2a activates mapk3/mapk1 by phosphorylation.
pcdh19 group binds cdh2/137002680 [CDH2] and the complex of wasf1 + abi2b/abi2a + brk1 + nckap1l/nckap1 + cyfip1/cyfip2.
The complex of wasf1 + abi2b/abi2a + brk1 + nckap1l/nckap1 + cyfip1/cyfip2 activates arpc5a group.
actb2/actb1 indirectly activates cdh2/137002680 [CDH2] and gabrr2a group (gabrr2a, gabrr1, gabrr2b, gabrr3a, gabra5, gabra3, gabra1, gabra6b, gabra4, gabra6a, gabra2a, gabrb3, gabrb2a, gabrb1, gabrd, gabrg2, gabrg1, gabrz, gabrp, gabrzb, gabrb4, 137006480 [GABRR], 137013479 [GABRR], 137018377 [GABRA], 137012427 [GABRB], 137010923 [GABRG]).
pcdh19 group binds gabrr2a group.
erbin inhibits shoc2.
shoc2 activates rras group.
pkp2 indirectly activates yap1/wwtr1.
pcdh15b/pcdh15a binds cdh23.
cdh23 binds ush1c/ush1gb/ush1ga.
ush1c/ush1gb/ush1ga binds myo1g group (myo1g, myo1cb, myo1d, myo1f, myo1ea, myo1eb, myo1ha, myo1ca, myo1hb, myo1b, myo7ab, myo7aa).
cdh23 binds pcdh15b/pcdh15a.
pcdh15b/pcdh15a binds the complex of lhfpl4a group (lhfpl4a, lhfpl2a, lhfpl5a, lhfpl3, lhfpl4b, lhfpl5b, lhfpl6, lhfpl2b, 137005097 [LHFPL]) + tmie + tmc5 group (tmc5, tmc6a, tmc6b, tmc8, tmc4, tmc2b, tmc2a, tmc1, 137030693 [TMC], 137031604 [TMC]) + cib2.
wnt16 group activates the complex of lrp5/lrp6 + fzd9b group.
The complex of lrp5/lrp6 + fzd9b group indirectly activates ctnnb1/137037071 [CTNNB1].
ctnnb1/137037071 [CTNNB1] activates the complex of lef1 group + ep300a group.
The complex of dsg2l/dsg2.1 + dsc2l binds the complex of pkp3a/pkp3b/pkp2 + dspa/dspb + jupa/jupb.
The complex of dsg2l/dsg2.1 + dsc2l indirectly activates gja1a group (gja1a, gja1b, 137003880 [GJA1], 137004148 [GJA1]) and scn3b group (scn3b, scn1ba, scn1bb, scn2b, scn4ba, scn4bb, scn12aa, scn5lab, si:ch211-225p5.8).
The complex of pkp3a/pkp3b/pkp2 + dspa/dspb + jupa/jupb binds krt18a.1 group (krt18a.1, krt18a.2, krt18b, krt95, krt99, krt15, krt98, krt94, krt97, krt1-c5, krt8, krt5, krt4, desmb, ngs, desma, viml, vimr1, vim, 137002082 [KRT1], 137002161 [KRT1], 137002162 [KRT1], 137002191 [KRT1], 137021143 [KRT1], si:ch211-243g18.2, 137037055 [KRT1], krt1-19d, krt1-19e, zgc:158846, si:dkey-222f2.1).
jupa/jupb inhibits ctnnb1/137037071 [CTNNB1].
dchs1a/dchs1b/dchs2 binds fat4.
fat4 binds amotl2b/amotl1/amotl2a, the complex of 137030020 [MPDZ]/si:dkey-92j12.5 + pals1a and rerea/rereb.
celsr3 group (celsr3, celsr2, celsr1b, celsr1a) binds the complex of celsr3 group + vangl2/vangl1/137032502 [VANGL].
fat2 group (fat2, fat1b, fat1a, 137029683 [FAT1_3]) binds rerea/rereb, abi2b group (abi2b, abi2a, nckap1l, nckap1, cyfip1, cyfip2, brk1, wasf1) and enah/vaspb/vaspa.
vangl2/vangl1/137032502 [VANGL] activates prickle1a group (prickle1a, prickle2b, prickle1b, prickle2a, prickle3).
wnt5b group (wnt5b, wnt5a, wnt11, wnt11f2) activates the complex of celsr3 group + fzd9b group.
The complex of celsr3 group + fzd9b group activates the complex of dvl3a group + ankrd6a/ankrd6b.
The complex of dvl3a group + ankrd6a/ankrd6b activates daam1a/daam2/daam1b.
The complex of dvl3a group + ankrd6a/ankrd6b indirectly activates rac1a group.
daam1a/daam2/daam1b dissociates from rhoac group.
rhoac group indirectly activates mapk8b group (mapk8b, mapk9, mapk10, mapk8a).
rac1a group indirectly activates mapk8b group.

## Genes
wnt2ba (137010709): wingless-type MMTV integration site family, member 2 [K00182]
wnt2 (137023371): wingless-type MMTV integration site family, member 2 [K00182]
wnt2bb (137027111): wingless-type MMTV integration site family, member 2 [K00182]
wnt3a (137002629): protein Wnt-3a [K00312]
wnt3 (137007487): proto-oncogene Wnt-3 [K00312]
wnt4 (137020969): wingless-type MMTV integration site family, member 4 [K00408]
wnt4b (137026922): wingless-type MMTV integration site family, member 4 [K00408]
wnt5b (137024258): wingless-type MMTV integration site family, member 5 [K00444]
wnt5a (137026703): wingless-type MMTV integration site family, member 5 [K00444]
wnt6a (137011256): wingless-type MMTV integration site family, member 6 [K00445]
wnt6b (137035755): wingless-type MMTV integration site family, member 6 [K00445]
wnt7ab (137008962): wingless-type MMTV integration site family, member 7 [K00572]
wnt7bb (137014499): wingless-type MMTV integration site family, member 7 [K00572]
wnt7aa (137021513): wingless-type MMTV integration site family, member 7 [K00572]
wnt7ba (137024464): wingless-type MMTV integration site family, member 7 [K00572]
wnt9a (137003407): wingless-type MMTV integration site family, member 9 [K01064]
wnt9b (137012435): wingless-type MMTV integration site family, member 9 [K01064]
wnt10b (137008901): wingless-type MMTV integration site family, member 10 [K01357]
wnt10a (137035500): wingless-type MMTV integration site family, member 10 [K01357]
wnt11 (137029614): wingless-type MMTV integration site family, member 11 [K01384]
wnt11f2 (137034758): wingless-type MMTV integration site family, member 11 [K01384]
wnt16 (137023860): wingless-type MMTV integration site family, member 16 [K01558]
apc2 (137021177): adenomatosis polyposis coli protein [K02085]
apc (137028517): adenomatosis polyposis coli protein [K02085]
ctnnb1 (137030748): catenin beta 1 [K02105]
137037071: catenin beta 1 [K02105]
axin1 (137017803): axin 1 [K02157]
fzd2 (137011606): (RefSeq) frizzled-2 [K02235]
fzd3b (137006316): (RefSeq) frizzled-3b isoform X1 [K02329]
fzd3a (137018470): (RefSeq) frizzled-3a isoform X1 [K02329]
dvl3a (137002475): segment polarity protein dishevelled [K02353]
dvl1a (137008955): segment polarity protein dishevelled [K02353]
dvl1b (137021555): segment polarity protein dishevelled [K02353]
137023068: segment polarity protein dishevelled [K02353]
dvl2 (137031093): segment polarity protein dishevelled [K02353]
fzd4 (137004665): (RefSeq) frizzled-4 [K02354]
fzd8b (137002358): (RefSeq) frizzled-8b [K02375]
fzd8a (137013547): (RefSeq) frizzled-8a [K02375]
fzd5 (137035398): (RefSeq) frizzled-5 [K02375]
137002266: frizzled-6-like isoform X1 [K02376]
137018669: frizzled-6-like isoform X1 [K02376]
fzd7b (137010742): (RefSeq) frizzled-7b [K02432]
fzd7a (137035564): (RefSeq) frizzled-7a [K02432]
fzd1 (137037299): (RefSeq) frizzled-1 [K02432]
nfkb1 (137023028): nuclear factor NF-kappa-B p105 subunit [K02580]
tcf7 (137012083): transcription factor 7 [K02620]
hrasa (137014687): HRas proto-oncogene, GTPase a isoform X1 [K02833]
hrasb (137031219): HRas proto-oncogene, GTPase b [K02833]
fzd9b (137022579): (RefSeq) frizzled-9b [K02842]
fzd10 (137026544): (RefSeq) frizzled-10 [K02842]
fzd9a (137033989): (RefSeq) frizzled-9 [K02842]
lrp5 (137014853): low density lipoprotein receptor-related protein 5/6 [K03068]
lrp6 (137024129): low density lipoprotein receptor-related protein 5/6 [K03068]
gsk3bb (137031622): glycogen synthase kinase 3 beta, genome duplicate b isoform X1 [K03083; EC 2.7.11.26]
gsk3ba (137036344): glycogen synthase kinase-3 beta isoform X1 [K03083; EC 2.7.11.26]
wnt1 (137008902): wingless-type MMTV integration site family, member 1 [K03209]
egfra (137003636): epidermal growth factor receptor isoform X1 [K04361; EC 2.7.10.1]
137013462: epidermal growth factor receptor-like [K04361; EC 2.7.10.1]
137027346: fibroblast growth factor receptor 1 [K04362; EC 2.7.10.1]
fgfr1b (137028576): fibroblast growth factor receptor 1b [K04362; EC 2.7.10.1]
pdgfra (137018885): platelet-derived growth factor receptor alpha [K04363; EC 2.7.10.1]
raf1a (137009724): raf-1 proto-oncogene, serine/threonine kinase a isoform X1 [K04366; EC 2.7.11.1]
raf1b (137021787): RAF proto-oncogene serine/threonine-protein kinase isoform X1 [K04366; EC 2.7.11.1]
map2k1 (137023351): dual specificity mitogen-activated protein kinase kinase 1 [K04368; EC 2.7.12.2]
map2k2b (137002995): dual specificity mitogen-activated protein kinase kinase 2b [K04369; EC 2.7.12.2]
map2k2a (137029156): dual specificity mitogen-activated protein kinase kinase 2a [K04369; EC 2.7.12.2]
mapk3 (137017505): mitogen-activated protein kinase 3 [K04371; EC 2.7.11.24]
mapk1 (137033586): mitogen-activated protein kinase 1 isoform X1 [K04371; EC 2.7.11.24]
axin2 (137018001): axin 2 [K04385]
rac1a (137007393): ras-related C3 botulinum toxin substrate 1 [K04392]
rac1b (137017996): ras-related C3 botulinum toxin substrate 1b isoform X1 [K04392]
cdc42l2 (137009796): (RefSeq) cell division cycle 42 like 2 isoform X1 [K04393]
cdc42 (137021405): (RefSeq) cell division control protein 42 homolog isoform X1 [K04393]
cdc42l (137033971): (RefSeq) cell division cycle 42, like [K04393]
stk3 (137037279): serine/threonine kinase 3 [K04412]
taok1a (137005374): thousand and one amino acid protein kinase [K04429; EC 2.7.11.1]
taok2b (137007751): thousand and one amino acid protein kinase [K04429; EC 2.7.11.1]
taok1b (137013067): thousand and one amino acid protein kinase [K04429; EC 2.7.11.1]
taok2a (137017426): thousand and one amino acid protein kinase [K04429; EC 2.7.11.1]
taok3b (137034205): thousand and one amino acid protein kinase [K04429; EC 2.7.11.1]
taok3a (137034421): thousand and one amino acid protein kinase [K04429; EC 2.7.11.1]
mapk8b (137008268): mitogen-activated protein kinase 8 isoform X1 [K04440; EC 2.7.11.24]
mapk9 (137012088): mitogen-activated protein kinase 9 [K04440; EC 2.7.11.24]
mapk10 (137012171): mitogen-activated protein kinase 10 isoform X1 [K04440; EC 2.7.11.24]
mapk8a (137020639): mitogen-activated protein kinase 8 isoform X1 [K04440; EC 2.7.11.24]
zgc:171775 (137009875): STKc_p38 domain-containing protein [K04441; EC 2.7.11.24]
mapk14b (137021750): mitogen-activated protein kinase 14B isoform X1 [K04441; EC 2.7.11.24]
mapk12a (137022777): mitogen-activated protein kinase 12 [K04441; EC 2.7.11.24]
mapk11 (137024298): mitogen-activated protein kinase 11 isoform X1 [K04441; EC 2.7.11.24]
mapk12b (137024299): mitogen-activated protein kinase 12b isoform X1 [K04441; EC 2.7.11.24]
mapk13 (137026877): mitogen-activated protein kinase 13 [K04441; EC 2.7.11.24]
mapk14a (137027121): mitogen-activated protein kinase 14A isoform X1 [K04441; EC 2.7.11.24]
chuk (137020554): inhibitor of nuclear factor kappa-B kinase subunit alpha [K04467; EC 2.7.11.10]
tcf7l1b (137027367): transcription factor 7-like 1 [K04490]
tcf7l1a (137029462): transcription factor 7-like 1 [K04490]
tcf7l2 (137007969): transcription factor 7-like 2 [K04491]
lef1 (137032206): lymphoid enhancer-binding factor 1 [K04492]
ep300a (137008167): histone acetyltransferase p300 isoform X1 [K04498; EC 2.3.1.48]
137017252: CREB-binding protein-like isoform X1 [K04498; EC 2.3.1.48]
ep300b (137017372): histone acetyltransferase p300 isoform X1 [K04498; EC 2.3.1.48]
crebbpa (137027824): CREB-binding protein isoform X1 [K04498; EC 2.3.1.48]
psen1 (137006878): presenilin 1 [K04505; EC 3.4.23.-]
vangl2 (137030593): vang-like [K04510]
137032502: vang-like [K04510]
vangl1 (137035934): vang-like [K04510]
prickle1a (137015014): prickle [K04511]
prickle2b (137021592): prickle [K04511]
prickle1b (137024389): prickle [K04511]
prickle2a (137026713): prickle [K04511]
prickle3 (137027320): prickle [K04511]
daam1a (137006088): (RefSeq) disheveled-associated activator of morphogenesis 1 [K04512]
daam2 (137007172): (RefSeq) disheveled-associated activator of morphogenesis 2 isoform X1 [K04512]
daam1b (137018874): (RefSeq) disheveled-associated activator of morphogenesis 1b isoform X1 [K04512]
rhoac (137009798): rho-related GTP-binding protein RhoA-C isoform X1 [K04513]
rhoca (137011321): ras homolog family member Ca [K04513]
rhoaa (137026918): rho-related GTP-binding protein RhoA-A [K04513]
rhocb (137027114): rho-related GTP-binding protein RhoA-D [K04513]
rhoab (137027153): rho-related GTP-binding protein RhoA-B [K04513]
137028439: rho-related GTP-binding protein RhoA-B-like [K04513]
rock1 (137002546): rho-associated protein kinase 1 isoform X1 [K04514; EC 2.7.11.39]
psen2 (137033122): presenilin 2 [K04522; EC 3.4.23.-]
celsr1b (137015490): (RefSeq) cadherin EGF LAG seven-pass G-type receptor 1 [K04600]
celsr1a (137024630): (RefSeq) cadherin EGF LAG seven-pass G-type receptor 1 isoform X1 [K04600]
celsr2 (137028412): (RefSeq) cadherin EGF LAG seven-pass G-type receptor 2 [K04601]
celsr3 (137027157): (RefSeq) cadherin EGF LAG seven-pass G-type receptor 3 [K04602]
nfkbiab (137006187): nuclear factor of kappa light polypeptide gene enhancer in B-cells inhibitor, alpha b [K04734]
nfkbiaa (137018733): nuclear factor of kappa light polypeptide gene enhancer in B-cells inhibitor, alpha a [K04734]
rela (137030508): transcription factor p65 [K04735]
scn12aa (137003182): sodium channel, voltage gated, type XII, alpha a [K04838]
scn5lab (137013667): sodium channel, voltage gated, type V-like, alpha b isoform X1 [K04838]
scn1ba (137027785): sodium channel, voltage-gated, type I, beta a [K04845]
si:ch211-225p5.8 (137036086): sodium channel subunit beta-1 [K04845]
scn1bb (137037474): sodium channel, voltage-gated, type I, beta b [K04845]
scn2b (137005084): voltage-gated sodium channel type II beta [K04846]
scn3b (137005289): voltage-gated sodium channel type III beta [K04847]
scn4ba (137005263): sodium channel, voltage-gated, type IV, beta a isoform X1 [K04848]
scn4bb (137034064): sodium channel, voltage-gated, type IV, beta b [K04848]
erbb2 (137007326): receptor tyrosine-protein kinase erbB-2 isoform X1 [K05083; EC 2.7.10.1]
igf1ra (137023373): insulin-like growth factor 1a receptor isoform X1 [K05087; EC 2.7.10.1]
igf1rb (137030840): insulin-like growth factor 1b receptor isoform X1 [K05087; EC 2.7.10.1]
pdgfrb (137020759): platelet-derived growth factor receptor beta [K05089; EC 2.7.10.1]
flt4 (137019364): vascular endothelial growth factor receptor 3 isoform X1 [K05097; EC 2.7.10.1]
kdr (137018882): vascular endothelial growth factor receptor 2 isoform X1 [K05098; EC 2.7.10.1]
met (137015501): hepatocyte growth factor receptor isoform X1 [K05099; EC 2.7.10.1]
ryk (137010897): RYK receptor-like tyrosine kinase [K05128; EC 2.7.10.1]
gabra5 (137011730): gamma-aminobutyric acid receptor subunit alpha [K05175]
gabra3 (137013300): gamma-aminobutyric acid receptor subunit alpha [K05175]
gabra1 (137013316): gamma-aminobutyric acid receptor subunit alpha [K05175]
gabra6b (137013317): gamma-aminobutyric acid receptor subunit alpha [K05175]
137018377: gamma-aminobutyric acid receptor subunit alpha [K05175]
gabra4 (137018385): gamma-aminobutyric acid receptor subunit alpha [K05175]
gabra6a (137019523): gamma-aminobutyric acid receptor subunit alpha [K05175]
gabra2a (137019942): gamma-aminobutyric acid receptor subunit alpha [K05175]
gabrb3 (137011729): gamma-aminobutyric acid receptor subunit beta [K05181]
137012427: gamma-aminobutyric acid receptor subunit beta [K05181]
gabrb2a (137019497): gamma-aminobutyric acid receptor subunit beta [K05181]
gabrb1 (137020345): gamma-aminobutyric acid receptor subunit beta [K05181]
gabrd (137026693): gamma-aminobutyric acid receptor subunit delta [K05184]
137010923: gamma-aminobutyric acid receptor subunit gamma [K05186]
gabrg2 (137012489): gamma-aminobutyric acid receptor subunit gamma [K05186]
gabrg1 (137020346): gamma-aminobutyric acid receptor subunit gamma [K05186]
gabrz (137008326): gamma-aminobutyric acid receptor subunit pi [K05189]
gabrp (137013759): gamma-aminobutyric acid receptor subunit pi [K05189]
gabrzb (137019929): gamma-aminobutyric acid receptor subunit pi [K05189]
137006480: gamma-aminobutyric acid receptor subunit rho [K05190]
gabrr2a (137006490): gamma-aminobutyric acid receptor subunit rho [K05190]
137013479: gamma-aminobutyric acid receptor subunit rho [K05190]
gabrr1 (137018336): gamma-aminobutyric acid receptor subunit rho [K05190]
gabrr2b (137018337): gamma-aminobutyric acid receptor subunit rho [K05190]
gabrr3a (137029582): gamma-aminobutyric acid receptor subunit rho [K05190]
gabrb4 (137012329): gamma-aminobutyric acid receptor subunit theta [K05192]
rerea (137009853): arginine-glutamic acid dipeptide repeats protein [K05628]
rereb (137011660): arginine-glutamic acid dipeptide repeats protein [K05628]
137030119: B-cadherin-like isoform X1 [K05689]
ctnnd1 (137031549): catenin (cadherin-associated protein), delta 1 [K05690]
ctnna1 (137022804): catenin alpha [K05691]
actb2 (137017775): (RefSeq) actin, cytoplasmic 2 [K05692]
actb1 (137032175): (RefSeq) actin, cytoplasmic 1 [K05692]
actn4 (137004319): (RefSeq) alpha-actinin-4 isoform X1 [K05699]
actn1 (137020715): (RefSeq) alpha-actinin-1 isoform X1 [K05699]
vclb (137007641): (RefSeq) vinculin b isoform X1 [K05700]
vcla (137020550): (RefSeq) vinculin a isoform X1 [K05700]
afdna (137019171): afadin [K05702]
ptk2ab (137034192): focal adhesion kinase 1 isoform X1 [K05725; EC 2.7.10.2]
ptk2aa (137037504): protein tyrosine kinase 2aa isoform X1 [K05725; EC 2.7.10.2]
arhgap35a (137005125): glucocorticoid receptor DNA-binding factor 1 [K05732]
arhgap35b (137034060): glucocorticoid receptor DNA-binding factor 1 [K05732]
enah (137019099): enabled [K05746]
cyfip1 (137011642): cytoplasmic FMR1 interacting protein [K05749]
cyfip2 (137021285): cytoplasmic FMR1 interacting protein [K05749]
nckap1l (137021779): NCK-associated protein 1 [K05750]
nckap1 (137035598): NCK-associated protein 1 [K05750]
abi2b (137011112): abl interactor 2 [K05751]
abi2a (137035372): abl interactor 2 [K05751]
brk1 (137021001): chromosome 3 open reading frame 10 [K05752]
wasf1 (137019262): WAS protein family, member 1 [K05753]
arpc5a (137002758): actin related protein 2/3 complex, subunit 5 [K05754]
arpc5b (137018456): actin related protein 2/3 complex, subunit 5 [K05754]
arpc5la (137026568): actin related protein 2/3 complex, subunit 5 [K05754]
arpc5lb (137034214): actin related protein 2/3 complex, subunit 5 [K05754]
arpc4 (137011220): actin related protein 2/3 complex, subunit 4 [K05755]
arpc4l (137021624): actin related protein 2/3 complex, subunit 4 [K05755]
arpc3 (137012179): actin related protein 2/3 complex, subunit 3 [K05756]
arpc1a (137012524): actin related protein 2/3 complex, subunit 1A/1B [K05757]
zgc:86896 (137017712): actin related protein 2/3 complex, subunit 1A/1B [K05757]
arpc1b (137017782): actin related protein 2/3 complex, subunit 1A/1B [K05757]
arpc2 (137035707): actin related protein 2/3 complex, subunit 2 [K05758]
ptk2ba (137006698): protein-tyrosine kinase 2-beta isoform X1 [K05871; EC 2.7.10.2]
ptk2bb (137018848): protein tyrosine kinase 2 beta, b [K05871; EC 2.7.10.2]
pals1a (137006659): MAGUK p55 subfamily member 5 [K06091]
137030020: multiple PDZ domain protein [K06095]
si:dkey-92j12.5 (137032320): multiple PDZ domain protein [K06095]
amotl2b (137002716): angiomotin like [K06104]
amotl1 (137004588): angiomotin like [K06104]
amotl2a (137011133): angiomotin like [K06104]
psenen (137005444): presenilin enhancer 2 [K06170]
ncstn (137003702): nicastrin [K06171]
zgc:114200 (137028949): gamma-secretase subunit APH-1 [K06172]
aph1b (137029856): gamma-secretase subunit APH-1 [K06172]
ppp1cb (137006570): serine/threonine-protein phosphatase PP1-beta catalytic subunit [K06269; EC 3.1.3.16]
ppp1cab (137008213): protein phosphatase 1, catalytic subunit, alpha isozyme b [K06269; EC 3.1.3.16]
ppp1caa (137017563): protein phosphatase 1, catalytic subunit, alpha isozyme a [K06269; EC 3.1.3.16]
137019441: serine/threonine-protein phosphatase PP1 catalytic subunit [K06269; EC 3.1.3.16]
137030143: serine/threonine-protein phosphatase PP1 catalytic subunit [K06269; EC 3.1.3.16]
ppp1cc (137034415): serine/threonine-protein phosphatase PP1-gamma catalytic subunit A [K06269; EC 3.1.3.16]
vaspb (137023108): (RefSeq) vasodilator-stimulated phosphoprotein isoform X1 [K06274]
vaspa (137028261): (RefSeq) vasodilator stimulated phosphoprotein a [K06274]
cdh5 (137031254): cadherin 5, type 2, VE-cadherin [K06533]
ywhae1 (137005286): (RefSeq) tyrosine 3-monooxygenase/tryptophan 5-monooxygenase activation protein, epsilon polypeptide 1 isoform X1 [K06630]
ywhae2 (137030028): (RefSeq) tyrosine 3-monooxygenase/tryptophan 5-monooxygenase activation protein, epsilon polypeptide 2 [K06630]
mob1ba (137033738): MOB kinase activator 1 [K06685]
mob1a (137034848): MOB kinase activator 1 [K06685]
137014508: disintegrin and metalloproteinase domain-containing protein 10 [K06704; EC 3.4.24.81]
si:ch1073-396h14.1 (137027684): disintegrin and metalloproteinase domain-containing protein 10 [K06704; EC 3.4.24.81]
adam10a (137029833): disintegrin and metalloproteinase domain-containing protein 10 [K06704; EC 3.4.24.81]
137002680: cadherin 2, type 1, N-cadherin [K06736]
cdh2 (137019412): cadherin 2, type 1, N-cadherin [K06736]
cdh4 (137021586): cadherin 4, type 1, R-cadherin [K06797]
cdh7a (137002483): cadherin 7, type 2 [K06799]
137013463: cadherin 7, type 2 [K06799]
cdh11 (137031256): cadherin 11, type 2, OB-cadherin [K06803]
cdh12a (137002466): cadherin 12, type 2, N-cadherin 2 [K06804]
cdh12b (137007377): cadherin 12, type 2, N-cadherin 2 [K06804]
cdh15 (137030992): cadherin 15, M-cadherin [K06809]
cdh16 (137030342): cadherin 16, KSP-cadherin [K06810]
cdh17 (137035060): cadherin 17, LI cadherin [K06811]
cdh23 (137020443): cadherin 23 [K06813]
ikbkb (137026791): inhibitor of nuclear factor kappa-B kinase subunit beta [K07209; EC 2.7.11.10]
ikbkg (137009531): NF-kappa-B essential modulator [K07210]
137003880: gap junction alpha-1 protein [K07372]
137004148: gap junction alpha-1 protein [K07372]
gja1a (137006167): gap junction alpha-1 protein [K07372]
gja1b (137019151): gap junction alpha-1 protein [K07372]
dsg2l (137002708): desmoglein 2 [K07597]
dsg2.1 (137018767): desmoglein 2 [K07597]
dsc2l (137019410): (RefSeq) desmocollin 2-like protein [K07601]
137002082: keratin, type I cytoskeletal 13-like isoform X1 [K07604]
137002161: keratin, type I cytoskeletal 13-like [K07604]
137002162: keratin, type I cytoskeletal 13-like [K07604]
137002191: keratin, type I cytoskeletal 13-like [K07604]
krt18a.1 (137008697): (RefSeq) keratin, type I cytoskeletal 18 [K07604]
krt18a.2 (137008698): (RefSeq) keratin, type I cytoskeletal 18 [K07604]
krt18b (137011773): (RefSeq) keratin, type I cytoskeletal 18b isoform X1 [K07604]
krt95 (137021139): (RefSeq) keratin 95 [K07604]
137021143: keratin, type I cytoskeletal 19-like [K07604]
krt99 (137021652): (RefSeq) keratin 99 isoform X1 [K07604]
krt15 (137021658): (RefSeq) keratin, type I cytoskeletal 15 [K07604]
krt98 (137021659): (RefSeq) keratin 98 [K07604]
krt94 (137021660): (RefSeq) keratin 94 [K07604]
si:ch211-243g18.2 (137027499): (RefSeq) keratin, type I cytoskeletal 18 [K07604]
krt97 (137027834): (RefSeq) keratin 97 [K07604]
krt1-c5 (137034453): (RefSeq) keratin, type 1, gene c5 [K07604]
137037055: keratin, type I cytoskeletal 13-like [K07604]
krt1-19d (137037663): (RefSeq) keratin, type I cytoskeletal 13 [K07604]
krt1-19e (137037664): (RefSeq) keratin, type 1, 19e [K07604]
krt8 (137008917): (RefSeq) keratin, type II cytoskeletal 8 [K07605]
krt5 (137009874): (RefSeq) keratin, type II cytoskeletal 5 [K07605]
krt4 (137011752): (RefSeq) keratin, type II cytoskeletal 4 [K07605]
zgc:158846 (137011772): (RefSeq) intermediate filament protein ON3 [K07605]
si:dkey-222f2.1 (137029271): (RefSeq) keratin, type II cytoskeletal 8 [K07605]
viml (137003188): (RefSeq) vimentin like [K07606]
vimr1 (137013252): vimentin [K07606]
vim (137013494): (RefSeq) vimentin [K07606]
desmb (137011172): desmin [K07610]
ngs (137023840): desmin [K07610]
desma (137035966): desmin [K07610]
kras (137015480): GTPase KRas isoform X1 [K07827]
zgc:55558 (137017475): GTPase KRas [K07827]
nras (137026886): GTPase NRas [K07828]
rras (137017621): ras-related protein R-Ras [K07830]
rras2 (137030523): ras-related protein R-Ras2 isoform X1 [K07830]
mrasb (137027832): ras-related protein M-Ras [K07831]
mrasa (137035719): ras-related protein M-Ras isoform X1 [K07831]
rac2 (137017540): Ras-related C3 botulinum toxin substrate 2 [K07860]
rac3b (137007390): Ras-related C3 botulinum toxin substrate 3 [K07861]
rac3a (137017713): Ras-related C3 botulinum toxin substrate 3 [K07861]
lats1 (137018842): serine/threonine-protein kinase LATS1/2 [K08791; EC 2.7.11.1]
lats2 (137035431): serine/threonine-protein kinase LATS1/2 [K08791; EC 2.7.11.1]
csnk1a1 (137021515): casein kinase 1, alpha [K08957; EC 2.7.11.1]
tead3a (137009521): transcriptional enhancer factor [K09448]
tead3b (137010775): transcriptional enhancer factor [K09448]
tead1a (137014914): transcriptional enhancer factor [K09448]
tead1b (137030092): transcriptional enhancer factor [K09448]
jupa (137021649): (RefSeq) junction plakoglobin a [K10056]
jupb (137037309): (RefSeq) junction plakoglobin [K10056]
myo1g (137002256): (RefSeq) unconventional myosin-Ig [K10356]
myo1cb (137004100): (RefSeq) myosin Ic, paralog b isoform X1 [K10356]
myo1d (137007516): (RefSeq) unconventional myosin-Id isoform X1 [K10356]
myo1f (137026993): (RefSeq) unconventional myosin-If isoform X1 [K10356]
myo1ea (137029829): (RefSeq) unconventional myosin-Ie isoform X1 [K10356]
myo1eb (137032967): (RefSeq) myosin IEb [K10356]
myo1ha (137033646): (RefSeq) LOW QUALITY PROTEIN: unconventional myosin-Ih [K10356]
myo1ca (137033801): (RefSeq) unconventional myosin-Ic isoform X1 [K10356]
myo1hb (137034200): (RefSeq) unconventional myosin-Ih isoform X1 [K10356]
myo1b (137035356): (RefSeq) unconventional myosin-Ib isoform X1 [K10356]
myo7ab (137012031): myosin VIIa [K10359]
myo7aa (137023178): myosin VIIa [K10359]
137006347: formin 1 [K10367]
fmn1 (137019009): formin 1 [K10367]
dspa (137002550): (RefSeq) desmoplakin-A isoform X1 [K10381]
dspb (137019252): (RefSeq) desmoplakin-B isoform X1 [K10381]
pkp2 (137023921): plakophilin 2 [K12642]
erbin (137028900): erbb2-interacting protein [K12796]
ppp1r1b (137037492): protein phosphatase 1 regulatory subunit 1B [K15494]
ywhaqb (137007063): (RefSeq) tyrosine 3-monooxygenase/tryptophan 5-monooxygenase activation protein, theta polypeptide b [K16197]
ywhaba (137010842): (RefSeq) 14-3-3 protein beta/alpha-A [K16197]
ywhaqa (137019012): (RefSeq) tyrosine 3-monooxygenase/tryptophan 5-monooxygenase activation protein, theta polypeptide a [K16197]
ywhabb (137027298): (RefSeq) 14-3-3 protein beta/alpha-B isoform X1 [K16197]
ywhabl (137035668): (RefSeq) tyrosine 3-monooxygenase/tryptophan 5-monooxygenase activation protein, beta polypeptide like [K16197]
ywhaz (137037096): (RefSeq) 14-3-3 protein zeta/delta [K16197]
ywhag2 (137004432): (RefSeq) 14-3-3 protein gamma-B [K16198]
ywhah (137028835): (RefSeq) 14-3-3 protein eta [K16198]
ywhag1 (137033731): (RefSeq) 14-3-3 protein gamma-1 [K16198]
137029390: protocadherin gamma-C5-like [K16497]
137029411: protocadherin gamma-C5-like [K16497]
pcdh11 (137007687): protocadherin delta 1 [K16498]
137011073: protocadherin delta 1 [K16498]
pcdh20l (137018003): protocadherin delta 1 [K16498]
pcdh20 (137020926): protocadherin delta 1 [K16498]
pcdh1b (137021473): protocadherin delta 1 [K16498]
pcdh1a (137029728): protocadherin delta 1 [K16498]
pcdh7b (137030295): protocadherin delta 1 [K16498]
pcdh7a (137032312): protocadherin delta 1 [K16498]
137013763: protocadherin 12/17/18, delta 2 [K16499]
pcdh19 (137017000): protocadherin 12/17/18, delta 2 [K16499, K28837]
pcdh18b (137017110): protocadherin 12/17/18, delta 2 [K16499]
pcdh10b (137017119): protocadherin 12/17/18, delta 2 [K16499]
pcdh12 (137019318): protocadherin 12/17/18, delta 2 [K16499]
pcdh17 (137021022): protocadherin 12/17/18, delta 2 [K16499]
137029725: protocadherin 12/17/18, delta 2 [K16499]
pcdh18a (137031891): protocadherin 12/17/18, delta 2 [K16499]
pcdh10a (137032298): protocadherin 12/17/18, delta 2 [K16499]
si:ch73-233f7.1 (137032705): protocadherin 12/17/18, delta 2 [K16499]
pcdh8.2 (137036204): protocadherin 12/17/18, delta 2 [K16499]
pcdh8.1 (137036525): protocadherin 12/17/18, delta 2 [K16499]
pcdh15b (137007416): protocadherin-15 [K16500]
pcdh15a (137020260): protocadherin-15 [K16500]
fat2 (137006838): (RefSeq) protocadherin Fat 2 [K16506]
fat1b (137026386): (RefSeq) protocadherin Fat 1 [K16506]
137029683: protocadherin Fat 3 [K16506]
fat1a (137033092): (RefSeq) protocadherin Fat 1a isoform X1 [K16506]
dchs1a (137004195): protocadherin-16/23 [K16507]
dchs1b (137028734): protocadherin-16/23 [K16507]
dchs2 (137033111): protocadherin-16/23 [K16507]
fat4 (137026643): protocadherin Fat 4 [K16669]
wtip (137023477): LIM domain-containing protein [K16682]
limd1a (137029944): LIM domain-containing protein [K16682]
ajuba (137030946): LIM domain-containing protein [K16682]
nf2b (137012101): merlin [K16684]
nf2a (137033781): merlin [K16684]
wwc1 (137013309): protein KIBRA [K16685]
sav1 (137020173): scaffold protein salvador [K16686]
yap1 (137023439): transcriptional coactivator YAP1 [K16687]
wwtr1 (137027581): WW domain-containing transcription regulator protein 1 [K16820]
actr2b (137020754): (RefSeq) actin-related protein 2-B [K17260]
zgc:101810 (137029974): (RefSeq) actin-related protein 2-A [K17260]
actr2a (137032199): (RefSeq) actin-related protein 2-A isoform X1 [K17260]
rock2b (137019056): rho-associated protein kinase 2b isoform X1 [K17388; EC 2.7.11.39]
rock2a (137020656): rho-associated protein kinase 2 isoform X1 [K17388; EC 2.7.11.39]
actr3b (137013815): (RefSeq) actin-related protein 3B isoform X1 [K18584]
actr3 (137035826): (RefSeq) actin-related protein 3 [K18584]
shoc2 (137029037): leucine-rich repeat protein SHOC2 [K19613]
ankrd6a (137006255): ankyrin repeat domain-containing protein 6 [K21435]
ankrd6b (137018845): ankyrin repeat domain-containing protein 6 [K21435]
ush1c (137014711): harmonin [K21877]
ush1gb (137008040): Usher syndrome type-1G protein [K21878]
ush1ga (137017990): Usher syndrome type-1G protein [K21878]
tmc5 (137011181): transmembrane channel-like protein [K21988]
tmc6a (137017976): transmembrane channel-like protein [K21988]
tmc6b (137021348): transmembrane channel-like protein [K21988]
tmc8 (137021349): transmembrane channel-like protein [K21988]
137030693: transmembrane channel-like protein [K21988]
137031604: transmembrane channel-like protein [K21988]
tmc4 (137033851): transmembrane channel-like protein [K21988]
tmc2b (137034171): transmembrane channel-like protein [K21988]
tmc2a (137034172): transmembrane channel-like protein [K21988]
tmc1 (137035122): transmembrane channel-like protein [K21988]
cdh26.1 (137009618): cadherin 26 [K22658]
lima1a (137008889): LIM domain and actin-binding protein 1 [K23026]
lima1b (137021247): LIM domain and actin-binding protein 1 [K23026]
ctnnd2b (137002476): catenin delta-2 [K23491]
ctnnd2a (137013554): catenin delta-2 [K23491]
cib2 (137015267): calcium and integrin-binding protein 2 [K23837]
137005097: LHFPL tetraspan subfamily member protein [K23893]
lhfpl4a (137011434): LHFPL tetraspan subfamily member protein [K23893]
lhfpl2a (137013109): LHFPL tetraspan subfamily member protein [K23893]
lhfpl5a (137021286): LHFPL tetraspan subfamily member protein [K23893]
lhfpl3 (137024549): LHFPL tetraspan subfamily member protein [K23893]
lhfpl4b (137026234): LHFPL tetraspan subfamily member protein [K23893]
lhfpl5b (137026430): LHFPL tetraspan subfamily member protein [K23893]
lhfpl6 (137029618): LHFPL tetraspan subfamily member protein [K23893]
lhfpl2b (137034507): LHFPL tetraspan subfamily member protein [K23893]
tmie (137003834): transmembrane inner ear expressed protein [K23907]
pkp3a (137015379): plakophilin 3 [K28841]
pkp3b (137029809): plakophilin 3 [K28841]
